Methane metabolism - Candidatus Thiocaldithrix dubininis
KEGG pathway tdu00680
Organism: Candidatus Thiocaldithrix dubininis (Prokaryotes > Bacteria > other Gammaproteobacteria > Thiocaldithrix)
Derived from the reference map by orthology, which does not show that the pathway is active here.
Class: Metabolism > Energy metabolism

Formaldehyde assimilation, serine pathway (module M00346, partly present)
1. Glycine => L-Serine. 5,10-Methylenetetrahydrofolate + Glycine + H2O <=> Tetrahydrofolate + L-Serine (R00945, EC 2.1.2.1). Catalysed by glycine hydroxymethyltransferase: glyA (QJT80_09060).
2. L-Serine => Hydroxypyruvate. L-Serine + Glyoxylate <=> Hydroxypyruvate + Glycine (R00588, EC 2.6.1.45). Catalysed by alanine-glyoxylate transaminase / serine-glyoxylate transaminase / serine-pyruvate transaminase: QJT80_06725, QJT80_07615.
3. Hydroxypyruvate => D-Glycerate. D-Glycerate + NAD+ <=> Hydroxypyruvate + NADH + H+ (R01388, EC 1.1.1.29). Catalysed by glycerate dehydrogenase: QJT80_04515.
4. D-Glycerate => 2-Phospho-D-glycerate. D-Glycerate + ATP <=> 2-Phospho-D-glycerate + ADP (R08572, EC 2.7.1.165). Catalysed by glycerate 2-kinase: QJT80_04565.
5. 2-Phospho-D-glycerate <=> Phosphoenolpyruvate. 2-Phospho-D-glycerate <=> Phosphoenolpyruvate + H2O (R00658, EC 4.2.1.11). Catalysed by enolase 1/2/3: eno (QJT80_04280).
6. Phosphoenolpyruvate => Oxaloacetate. Orthophosphate + Oxaloacetate <=> H2O + Phosphoenolpyruvate + CO2 (R00345, EC 4.1.1.31). Catalysed by phosphoenolpyruvate carboxylase: ppc (QJT80_12355).
7. Oxaloacetate => (S)-Malate. Reaction R00342. No gene is listed for this step.
8. (S)-Malate => L-Malyl-CoA. Reaction R01256. No gene is listed for this step.
9. L-Malyl-CoA => Glyoxylate. Reaction R00473. No gene is listed for this step.
10. Glyoxylate => Glycine. Reaction R00588 (QJT80_06725, QJT80_07615), as in step 2 of module M00346.

Formaldehyde assimilation, xylulose monophosphate pathway (module M00344, partly present)
1. Formaldehyde => Glycerone. Reaction R01440. No gene is listed for this step.
2. Glycerone => Glycerone phosphate. Reaction R01011. No gene is listed for this step.
3. Glycerone phosphate <=> D-Fructose 1,6-bisphosphate. D-Fructose 1,6-bisphosphate <=> Glycerone phosphate + D-Glyceraldehyde 3-phosphate (R01068, EC 4.1.2.13). Catalysed by fructose-bisphosphate aldolase, class II: fba (QJT80_15380).
4. D-Fructose 1,6-bisphosphate => D-Fructose 6-phosphate. D-Fructose 1,6-bisphosphate + H2O <=> D-Fructose 6-phosphate + Orthophosphate (R00762, EC 3.1.3.11). Catalysed by fructose-1,6-bisphosphatase I: QJT80_12875.

Further reactions
* Acetate <=> Acetyl phosphate. ATP + Acetate <=> ADP + Acetyl phosphate (R00315, EC 2.7.2.1). Catalysed by acetate kinase: QJT80_08705.
* Acetyl phosphate <=> Acetyl-CoA. Acetyl-CoA + Orthophosphate <=> CoA + Acetyl phosphate (R00230, EC 2.3.1.8). Catalysed by phosphate acetyltransferase: pta (QJT80_08710).
* Acetate <=> Acetyl-CoA. ATP + Acetate + CoA <=> AMP + Diphosphate + Acetyl-CoA (R00235, EC 6.2.1.1). Catalysed by acetyl-CoA synthetase: acs (QJT80_12705).
* D-Fructose 6-phosphate => D-Fructose 1,6-bisphosphate. ATP + D-Fructose 6-phosphate <=> ADP + D-Fructose 1,6-bisphosphate (R00756, EC 2.7.1.11). Catalysed by 6-phosphofructokinase 1: QJT80_10445.
* 3-Phosphonooxypyruvate => O-Phospho-L-serine. O-Phospho-L-serine + 2-Oxoglutarate <=> 3-Phosphonooxypyruvate + L-Glutamate (R04173, EC 2.6.1.52). Catalysed by phosphoserine aminotransferase: serC (QJT80_08610).
* L-Serine => 5,10-Methylenetetrahydromethanopterin. L-Serine + 5,6,7,8-Tetrahydromethanopterin <=> 5,10-Methylenetetrahydromethanopterin + Glycine + H2O (R09099, EC 2.1.2.1). Catalysed by glycine hydroxymethyltransferase: glyA.
* 2-Phospho-D-glycerate <=> 3-Phospho-D-glycerate (R01518, EC 5.4.2.12). Catalysed by 2,3-bisphosphoglycerate-independent phosphoglycerate mutase: gpmI (QJT80_00145).
* Formate => CO2. Formate + NAD+ <=> H+ + CO2 + NADH (R00519, EC 1.17.1.9). Catalysed by formate dehydrogenase subunit gamma: QJT80_04390.
* Pyruvate => Phosphoenolpyruvate. ATP + Pyruvate + H2O <=> AMP + Phosphoenolpyruvate + Orthophosphate (R00199, EC 2.7.9.2). Catalysed by pyruvate, water dikinase: ppsA (QJT80_09900).
